Carbon fixation pathways in prokaryotes - Actomonas aquatica
KEGG pathway aaqw00720
Organism: Actomonas aquatica (Prokaryotes > Bacteria > Verrucomicrobiota > Actomonas)
Genes are placed on KEGG's reference pathway by orthology. The organism may not use every step.
Class: Metabolism > Energy metabolism

Carbon fixation is an important pathway for autotrophs living in various environments. Plants and cyanobacteria fix CO2 as organic compounds using solar energy mainly by the reductive pentose phosphate cycle (also called Calvin cycle, Calvin-Benson cycle, or Calvin-Benson-Bassham cycle). There are, at least, five additional carbon fixation pathways known to exist in autotrophic bacteria and archaea, which differ in reducing compounds, energy source, and oxygen sensitivity of enzymes. (i) The reductive citric acid cycle (Arnon-Buchanan cycle) is found in microaerophiles and anaerobes, such as green sulfur bacteria. In one complete turn of this cycle, four molecules of CO2 are fixed by the enzymes that are sensitive to oxygen, resulting in the production of one molecule of oxaloacetate, which is itself an intermediate of the cycle. (ii) The reductive acetyl-CoA pathway (Wood-Ljungdahl pathway) is found in strictly anaerobic bacteria and archaea (Proteobacteria, Planctomycetes, Spirochaetes, and Euryarchaeota), some of which are methane-forming. A bifunctional enzyme, carbon monoxide dehydrogenase/acetyl-CoA synthase, catalyzes the reactions from CO2 to CO and from CO2 to a methyl group, and then to generate acetyl-CoA. (iii) The 3-hydroxypropionate bicycle is found in some green non-sulphur bacteria of the family Chloroflexaceae. In one complete turn of this bicycle, three molecules of bicarbonate are converted into one molecule of pyruvate. In addition, this bicycle provides the secondary benefit of useful intermediates for biosynthesis: acetyl-CoA, glyoxylate, and succinyl-CoA. (iv) The hydroxypropionate-hydroxybutyrate cycle is found in aerobic Crenarchaeota, Acidianus, Metallosphaera, and Sulfolobales. Some of the intermediates and the carboxylation reactions are the same as in the 3-hydroxypropionate bicycle. One complete turn of this cycle generates two molecules of acetyl-CoA, one of which is reutilized in the the cycle and the other is removed for cell material biosynthesis. (v) The dicarboxylate-hydroxybutyrate cycle was named after its intermediates: succinate (a kind of dicarboxylate) and hydroxybutyrate. This cycle has been found only in Ignicoccus hospitals, a strictly anaerobic hyperthermophilic archaea. Recent genome study suggests that this cycle may exist in Desulfurococcales (to which Ignicoccus belongs) and Thermoproteales (a taxon close to the origin of archaea). The first half of the cycle, from acetyl-CoA to succinate-CoA, corresponds to the reductive citric acid cycle and the latter half of the cycle, from succinate-CoA to two molecules of acetyl-CoA, corresponds to the hydroxypropionate-hydroxybutyrate cycle.

Phosphate acetyltransferase-acetate kinase pathway, acetyl-CoA => acetate (module M00579, complete in this genome):
(1) Acetyl-CoA <=> Acetyl phosphate. Acetyl-CoA + Orthophosphate <=> CoA + Acetyl phosphate (R00230, EC 2.3.1.8). Catalysed by phosphate acetyltransferase: K1X11_000280; putative phosphotransacetylase: K1X11_022795.
(2) Acetyl phosphate <=> Acetate. ATP + Acetate <=> ADP + Acetyl phosphate (R00315, EC 2.7.2.1). Catalysed by acetate kinase: K1X11_022780.

Reductive citrate cycle (Arnon-Buchanan cycle) (module M00173, partly present):
(1) Acetyl-CoA => Pyruvate. 2 Reduced ferredoxin + Acetyl-CoA + CO2 + 2 H+ <=> 2 Oxidized ferredoxin + Pyruvate + CoA (R01196, EC 1.2.7.1, 1.2.7.11). Catalysed by 2-oxoglutarate/2-oxoacid ferredoxin oxidoreductase subunit alpha: K1X11_020620; 2-oxoglutarate/2-oxoacid ferredoxin oxidoreductase subunit beta: K1X11_020615; pyruvate-ferredoxin/flavodoxin oxidoreductase: K1X11_009765. Alternatively: Pyruvate + CoA + Oxidized flavodoxin <=> Acetyl-CoA + CO2 + Reduced flavodoxin (R10866, EC 1.2.8.1). Catalysed by pyruvate-ferredoxin/flavodoxin oxidoreductase: K1X11_009765.
(2) Pyruvate => Phosphoenolpyruvate. ATP + Pyruvate + Orthophosphate <=> AMP + Phosphoenolpyruvate + Diphosphate (R00206, EC 2.7.9.1). Catalysed by pyruvate, orthophosphate dikinase: ppdK (K1X11_020910).
(3) Phosphoenolpyruvate => Oxaloacetate. Orthophosphate + Oxaloacetate <=> H2O + Phosphoenolpyruvate + CO2 (R00345, EC 4.1.1.31). Catalysed by phosphoenolpyruvate carboxylase: K1X11_018845.
* Alternative to steps 2-3: Pyruvate => Oxaloacetate. ATP + Pyruvate + HCO3- <=> ADP + Orthophosphate + Oxaloacetate (R00344, EC 6.4.1.1). Catalysed by pyruvate carboxylase: K1X11_014715; pyruvate carboxylase subunit B: K1X11_007470.
(4) Oxaloacetate => (S)-Malate. (S)-Malate + NAD+ <=> Oxaloacetate + NADH + H+ (R00342, EC 1.1.1.37). Catalysed by malate dehydrogenase: K1X11_016900.
(5) (S)-Malate <=> Fumarate. (S)-Malate <=> Fumarate + H2O (R01082, EC 4.2.1.2). Catalysed by fumarate hydratase, class I: K1X11_018505; fumarate hydratase, class II: fumC (K1X11_018510).
(6) Fumarate <=> Succinate. Quinone + Succinate <=> Hydroquinone + Fumarate (R02164, EC 1.3.5.1). Catalysed by succinate dehydrogenase flavoprotein subunit: K1X11_010045; succinate dehydrogenase iron-sulfur subunit: K1X11_010040; succinate dehydrogenase cytochrome b subunit: K1X11_010050.
(7) Succinate => Succinyl-CoA. ATP + Succinate + CoA <=> ADP + Orthophosphate + Succinyl-CoA (R00405, EC 6.2.1.5). Catalysed by succinyl-CoA synthetase alpha subunit: sucD (K1X11_007395); succinyl-CoA synthetase beta subunit: sucC (K1X11_007390).
(8) Succinyl-CoA => 2-Oxoglutarate. 2 Reduced ferredoxin + Succinyl-CoA + CO2 + 2 H+ <=> 2 Oxidized ferredoxin + 2-Oxoglutarate + CoA (R01197, EC 1.2.7.11, 1.2.7.3). Catalysed by 2-oxoglutarate/2-oxoacid ferredoxin oxidoreductase subunit alpha: K1X11_020620; 2-oxoglutarate/2-oxoacid ferredoxin oxidoreductase subunit beta: K1X11_020615.
(9) 2-Oxoglutarate => Isocitrate. Isocitrate + NADP+ <=> 2-Oxoglutarate + CO2 + NADPH + H+ (R00267, EC 1.1.1.42). Catalysed by isocitrate dehydrogenase: K1X11_001080.
(10) Isocitrate => cis-Aconitate. Isocitrate <=> cis-Aconitate + H2O (R01900, EC 4.2.1.3). Catalysed by aconitate hydratase A / 2-methylisocitrate dehydratase: K1X11_023125.
(11) cis-Aconitate => Citrate. Citrate <=> cis-Aconitate + H2O (R01325, EC 4.2.1.3). Catalysed by aconitate hydratase A / 2-methylisocitrate dehydratase: K1X11_023125.
(12) Citrate => (3S)-Citryl-CoA. Reaction R01322. No gene is listed for this step.
(13) (3S)-Citryl-CoA => Oxaloacetate + Acetyl-CoA. Reaction R00354. No gene is listed for this step.

Further reactions:
* Acetyl-CoA => Malonyl-CoA. ATP + Acetyl-CoA + HCO3- <=> ADP + Orthophosphate + Malonyl-CoA (R00742, EC 6.4.1.2). Catalysed by acetyl-CoA carboxylase, biotin carboxylase subunit: accC (K1X11_016945); acetyl-CoA carboxylase carboxyl transferase subunit alpha: K1X11_022010; acetyl-CoA carboxylase carboxyl transferase subunit beta: accD (K1X11_004315); acetyl-CoA carboxylase biotin carboxyl carrier protein: accB (K1X11_016950).
* (S)-Methylmalonyl-CoA => (R)-Methylmalonyl-CoA. (R)-Methylmalonyl-CoA <=> (S)-Methylmalonyl-CoA (R02765, EC 5.1.99.1). Catalysed by methylmalonyl-CoA/ethylmalonyl-CoA epimerase: mce (K1X11_001570).
* (R)-Methylmalonyl-CoA <=> Succinyl-CoA (R00833, EC 5.4.99.2). Catalysed by methylmalonyl-CoA mutase: K1X11_001575, scpA (K1X11_001580).
* 10-Formyltetrahydrofolate => 5,10-Methenyltetrahydrofolate. 5,10-Methenyltetrahydrofolate + H2O <=> 10-Formyltetrahydrofolate + H+ (R01655, EC 3.5.4.9). Catalysed by methylenetetrahydrofolate dehydrogenase (NADP+) / methenyltetrahydrofolate cyclohydrolase: folD (K1X11_006070).
* 5,10-Methenyltetrahydrofolate => 5,10-Methylenetetrahydrofolate. 5,10-Methylenetetrahydrofolate + NADP+ <=> 5,10-Methenyltetrahydrofolate + NADPH (R01220, EC 1.5.1.5). Catalysed by methylenetetrahydrofolate dehydrogenase (NADP+) / methenyltetrahydrofolate cyclohydrolase: folD.
* 5,10-Methylenetetrahydrofolate => 5-Methyltetrahydrofolate. 5-Methyltetrahydrofolate + NAD+ <=> 5,10-Methylenetetrahydrofolate + NADH + H+ (R07168, EC 1.5.1.54). Catalysed by methylenetetrahydrofolate reductase (NADH): metF (K1X11_008620), K1X11_013715.
* Acetate => Acetyl-CoA. ATP + Acetate + CoA <=> AMP + Diphosphate + Acetyl-CoA (R00235, EC 6.2.1.1). Catalysed by acetyl-CoA synthetase: acs (K1X11_001795).

Compounds on the reference map, across all species:
CO2; Pyruvate; Acetyl-CoA; 2-Oxoglutarate; Acetate; Oxaloacetate; Succinate; Glyoxylate; Formate; Phosphoenolpyruvate; Malonyl-CoA; Succinyl-CoA; Propanoyl-CoA; Tetrahydrofolate; Fumarate; 5,10-Methylenetetrahydrofolate; (S)-Malate; Citrate; 3-Oxopropanoate; Acetyl phosphate; Succinate semialdehyde; 10-Formyltetrahydrofolate; CO; HCO3-; Isocitrate; Acetoacetyl-CoA; cis-Aconitate; 5-Methyltetrahydrofolate; 5,10-Methenyltetrahydrofolate; (3S)-Citryl-CoA; (S)-Methylmalonyl-CoA; Crotonoyl-CoA; Propenoyl-CoA; 4-Hydroxybutanoic acid; (3S)-Citramalyl-CoA; 3-Hydroxypropanoate; (S)-3-Hydroxybutanoyl-CoA; (R)-Methylmalonyl-CoA; L-Malyl-CoA; 3-Hydroxypropionyl-CoA; L-erythro-3-Methylmalyl-CoA; 2-Methylfumaryl-CoA; 4-Hydroxybutyryl-CoA; 3-Methylfumaryl-CoA

Modules complete in this genome:
* Phosphate acetyltransferase-acetate kinase pathway, acetyl-CoA => acetate (M00579)

Related pathways:
* Carbon fixation by Calvin cycle
